L-threonine biosynthesis in Caldibacillus thermoamylovorans

Class: Amino-acid biosynthesis. Proteins placed by automatic annotation (unreviewed entries).

Sub-pathway: L-threonine from L-aspartate
Step 1 of 5: aspartate kinase (EC 2.7.2.4). Genes: yclM (BT1A1_1861, A0A090IUD3), dapG (BT1A1_1618, A0A090IUU0)
  L-aspartate + ATP = 4-phospho-L-aspartate + ADP [RHEA:23776]
Step 2 of 5: aspartate-semialdehyde dehydrogenase (EC 1.2.1.11). Genes: asd (BT1A1_1617, A0A090ITR4)
  L-aspartate 4-semialdehyde + phosphate + NADP(+) = 4-phospho-L-aspartate + NADPH + H(+) [RHEA:24284]
Step 3 of 5: homoserine dehydrogenase (EC 1.1.1.3). Genes: hom (BT1A1_3060, A0A090IYR6), BT1A1_1844 (A0A090J1D8)
  L-homoserine + NADP(+) = L-aspartate 4-semialdehyde + NADPH + H(+) [RHEA:15761]
Step 4 of 5: homoserine kinase (EC 2.7.1.39). Genes: thrB (BT1A1_3058, A0A090J4P6)
  L-homoserine + ATP = O-phospho-L-homoserine + ADP + H(+) [RHEA:13985]
Step 5 of 5: threonine synthase (EC 4.2.3.1). Genes: thrC (BT1A1_3059, A0A090IXQ4)
  O-phospho-L-homoserine + H2O = L-threonine + phosphate [RHEA:10840]
